MapMan bin: DNA damage response > DNA-protein crosslink (DPC) repair > protein component peptidase (WSS1a)
Species: Zostera marina
Database: MapMan bin assignment (PLAZA 5.0)
Identifier: 14.10.2
Parent bin: DNA damage response > DNA-protein crosslink (DPC) repair

Genes assigned to this bin (3):
- Zosma640g00020
- Zosma03g06040
- Zosma1151g00020
